Organism: Pandoraea bronchicola. Proteins placed by automatic annotation (unreviewed entries).

Sub-pathway: L-kynurenine from L-tryptophan
Step 1 of 2: tryptophan 2,3-dioxygenase (EC 1.13.11.11). Genes: kynA (PBR20603_02713, A0A5E5BSZ9)
  L-tryptophan + O2 = N-formyl-L-kynurenine [RHEA:24536]
Step 2 of 2: arylformamidase (EC 3.5.1.9). Genes: kynB (PBR20603_02715, A0A5E5BU04)
  N-formyl-L-kynurenine + H2O = L-kynurenine + formate + H(+) [RHEA:13009]

Pathway: L-tryptophan degradation via kynurenine pathway (amino-acid degradation) in Pandoraea bronchicola.
